Carubv10023056m.g targets
Capsella rubella, PlantRegMap

Method: promoter scan with the factor's binding motif, no further support

Genes with the motif in their promoter (413):
Carubv10000082m.g, Carubv10000243m.g, Carubv10000264m.g, Carubv10000401m.g, Carubv10000609m.g, Carubv10000641m.g, Carubv10000647m.g, Carubv10000715m.g, Carubv10000815m.g, Carubv10000820m.g, Carubv10000884m.g, Carubv10000959m.g, Carubv10001172m.g, Carubv10001201m.g, Carubv10001230m.g, Carubv10001331m.g, Carubv10001368m.g, Carubv10001425m.g, Carubv10001432m.g, Carubv10001552m.g, Carubv10001655m.g, Carubv10001682m.g, Carubv10001684m.g, Carubv10001715m.g, Carubv10001837m.g,
Carubv10001865m.g, Carubv10001931m.g, Carubv10002040m.g, Carubv10002064m.g, Carubv10002162m.g, Carubv10002204m.g, Carubv10002247m.g, Carubv10002297m.g, Carubv10002387m.g, Carubv10002414m.g, Carubv10002519m.g, Carubv10002543m.g, Carubv10002650m.g, Carubv10002779m.g, Carubv10002802m.g, Carubv10002847m.g, Carubv10002985m.g, Carubv10003079m.g, Carubv10003113m.g, Carubv10003214m.g, Carubv10003249m.g, Carubv10003267m.g, Carubv10003387m.g, Carubv10003428m.g, Carubv10003486m.g,
Carubv10003542m.g, Carubv10003549m.g, Carubv10003602m.g, Carubv10003667m.g, Carubv10003670m.g, Carubv10003675m.g, Carubv10003696m.g, Carubv10003746m.g, Carubv10003795m.g, Carubv10003796m.g, Carubv10003832m.g, Carubv10003919m.g, Carubv10003976m.g, Carubv10004169m.g, Carubv10004181m.g, Carubv10004324m.g, Carubv10004328m.g, Carubv10004360m.g, Carubv10004405m.g, Carubv10004464m.g, Carubv10004467m.g, Carubv10004509m.g, Carubv10004517m.g, Carubv10004559m.g, Carubv10004578m.g,
Carubv10004786m.g, Carubv10004793m.g, Carubv10004878m.g, Carubv10004896m.g, Carubv10004959m.g, Carubv10005119m.g, Carubv10005153m.g, Carubv10005277m.g, Carubv10005292m.g, Carubv10005453m.g, Carubv10005512m.g, Carubv10005543m.g, Carubv10005682m.g, Carubv10005698m.g, Carubv10005725m.g, Carubv10005862m.g, Carubv10005949m.g, Carubv10006019m.g, Carubv10006057m.g, Carubv10006157m.g, Carubv10006170m.g, Carubv10006274m.g, Carubv10006426m.g, Carubv10006443m.g, Carubv10006472m.g,
Carubv10006533m.g, Carubv10006569m.g, Carubv10006700m.g, Carubv10006728m.g, Carubv10006799m.g, Carubv10006915m.g, Carubv10006947m.g, Carubv10007048m.g, Carubv10007245m.g, Carubv10007297m.g, Carubv10007329m.g, Carubv10007431m.g, Carubv10007446m.g, Carubv10007544m.g, Carubv10007546m.g, Carubv10007554m.g, Carubv10007561m.g, Carubv10007700m.g, Carubv10007721m.g, Carubv10007755m.g, Carubv10007938m.g, Carubv10007996m.g, Carubv10008347m.g, Carubv10008610m.g, Carubv10008713m.g,
Carubv10008965m.g, Carubv10009063m.g, Carubv10009105m.g, Carubv10009157m.g, Carubv10009189m.g, Carubv10009259m.g, Carubv10009313m.g, Carubv10009341m.g, Carubv10009400m.g, Carubv10009430m.g, Carubv10009619m.g, Carubv10009622m.g, Carubv10009627m.g, Carubv10009778m.g, Carubv10009791m.g, Carubv10009878m.g, Carubv10009940m.g, Carubv10009977m.g, Carubv10010004m.g, Carubv10010081m.g, Carubv10010431m.g, Carubv10010502m.g, Carubv10010507m.g, Carubv10010570m.g, Carubv10010619m.g,
Carubv10010698m.g, Carubv10010713m.g, Carubv10010729m.g, Carubv10010765m.g, Carubv10010811m.g, Carubv10010854m.g, Carubv10010876m.g, Carubv10010913m.g, Carubv10010970m.g, Carubv10010991m.g, Carubv10010997m.g, Carubv10011050m.g, Carubv10011080m.g, Carubv10011139m.g, Carubv10011155m.g, Carubv10011234m.g, Carubv10011301m.g, Carubv10011361m.g, Carubv10011371m.g, Carubv10011392m.g, Carubv10011397m.g, Carubv10011398m.g, Carubv10011419m.g, Carubv10011430m.g, Carubv10011609m.g,
Carubv10011689m.g, Carubv10011731m.g, Carubv10011825m.g, Carubv10011873m.g, Carubv10011901m.g, Carubv10011999m.g, Carubv10012095m.g, Carubv10012117m.g, Carubv10012166m.g, Carubv10012196m.g, Carubv10012234m.g, Carubv10012239m.g, Carubv10012284m.g, Carubv10012290m.g, Carubv10012297m.g, Carubv10012311m.g, Carubv10012330m.g, Carubv10012448m.g, Carubv10012467m.g, Carubv10012506m.g, Carubv10012555m.g, Carubv10012603m.g, Carubv10012607m.g, Carubv10012718m.g, Carubv10012722m.g,
Carubv10012725m.g, Carubv10012789m.g, Carubv10012796m.g, Carubv10012954m.g, Carubv10012989m.g, Carubv10013006m.g, Carubv10013044m.g, Carubv10013114m.g, Carubv10013249m.g, Carubv10013272m.g, Carubv10013281m.g, Carubv10013428m.g, Carubv10013474m.g, Carubv10013476m.g, Carubv10013483m.g, Carubv10013590m.g, Carubv10013646m.g, Carubv10013841m.g, Carubv10013870m.g, Carubv10013948m.g, Carubv10013959m.g, Carubv10014378m.g, Carubv10014380m.g, Carubv10014539m.g, Carubv10014716m.g,
Carubv10014966m.g, Carubv10015039m.g, Carubv10015232m.g, Carubv10015324m.g, Carubv10015340m.g, Carubv10015415m.g, Carubv10015438m.g, Carubv10015477m.g, Carubv10015484m.g, Carubv10015676m.g, Carubv10015679m.g, Carubv10015744m.g, Carubv10015843m.g, Carubv10015976m.g, Carubv10016042m.g, Carubv10016139m.g, Carubv10016276m.g, Carubv10016314m.g, Carubv10016561m.g, Carubv10016818m.g, Carubv10016819m.g, Carubv10016864m.g, Carubv10017065m.g, Carubv10017072m.g, Carubv10017180m.g,
Carubv10017219m.g, Carubv10017408m.g, Carubv10017483m.g, Carubv10017494m.g, Carubv10017495m.g, Carubv10017529m.g, Carubv10017579m.g, Carubv10017609m.g, Carubv10017635m.g, Carubv10017810m.g, Carubv10017835m.g, Carubv10017865m.g, Carubv10017991m.g, Carubv10018087m.g, Carubv10018195m.g, Carubv10018288m.g, Carubv10018289m.g, Carubv10018367m.g, Carubv10018385m.g, Carubv10018425m.g, Carubv10018449m.g, Carubv10018477m.g, Carubv10018492m.g, Carubv10018562m.g, Carubv10018566m.g,
Carubv10018577m.g, Carubv10018774m.g, Carubv10018820m.g, Carubv10018827m.g, Carubv10018854m.g, Carubv10018956m.g, Carubv10019092m.g, Carubv10019093m.g, Carubv10019107m.g, Carubv10019188m.g, Carubv10019246m.g, Carubv10019419m.g, Carubv10019547m.g, Carubv10019647m.g, Carubv10019944m.g, Carubv10019980m.g, Carubv10020137m.g, Carubv10020139m.g, Carubv10020155m.g, Carubv10020157m.g, Carubv10020185m.g, Carubv10020283m.g, Carubv10020489m.g, Carubv10020577m.g, Carubv10020593m.g,
Carubv10020598m.g, Carubv10020694m.g, Carubv10020756m.g, Carubv10020780m.g, Carubv10020785m.g, Carubv10020794m.g, Carubv10020810m.g, Carubv10020871m.g, Carubv10020906m.g, Carubv10021033m.g, Carubv10021211m.g, Carubv10021297m.g, Carubv10021337m.g, Carubv10021342m.g, Carubv10021360m.g, Carubv10021438m.g, Carubv10021495m.g, Carubv10021540m.g, Carubv10021546m.g, Carubv10021564m.g, Carubv10021585m.g, Carubv10021611m.g, Carubv10021726m.g, Carubv10021733m.g, Carubv10021851m.g,
Carubv10021914m.g, Carubv10022077m.g, Carubv10022147m.g, Carubv10022252m.g, Carubv10022311m.g, Carubv10022343m.g, Carubv10022485m.g, Carubv10022573m.g, Carubv10022827m.g, Carubv10022926m.g, Carubv10022933m.g, Carubv10023133m.g, Carubv10023591m.g, Carubv10023601m.g, Carubv10023830m.g, Carubv10023887m.g, Carubv10023900m.g, Carubv10024003m.g, Carubv10024051m.g, Carubv10024209m.g, Carubv10024230m.g, Carubv10024295m.g, Carubv10024442m.g, Carubv10024473m.g, Carubv10024499m.g,
Carubv10024597m.g, Carubv10024787m.g, Carubv10024861m.g, Carubv10024876m.g, Carubv10024946m.g, Carubv10025050m.g, Carubv10025113m.g, Carubv10025162m.g, Carubv10025171m.g, Carubv10025200m.g, Carubv10025210m.g, Carubv10025223m.g, Carubv10025309m.g, Carubv10025381m.g, Carubv10025384m.g, Carubv10025393m.g, Carubv10025397m.g, Carubv10025435m.g, Carubv10025490m.g, Carubv10025592m.g, Carubv10025610m.g, Carubv10025670m.g, Carubv10025703m.g, Carubv10025894m.g, Carubv10025920m.g,
Carubv10025975m.g, Carubv10025998m.g, Carubv10026005m.g, Carubv10026051m.g, Carubv10026136m.g, Carubv10026169m.g, Carubv10026189m.g, Carubv10026220m.g, Carubv10026572m.g, Carubv10026590m.g, Carubv10026902m.g, Carubv10026905m.g, Carubv10027021m.g, Carubv10027029m.g, Carubv10027077m.g, Carubv10027184m.g, Carubv10027214m.g, Carubv10027278m.g, Carubv10027324m.g, Carubv10027506m.g, Carubv10027536m.g, Carubv10027547m.g, Carubv10027548m.g, Carubv10027636m.g, Carubv10027682m.g,
Carubv10027727m.g, Carubv10027767m.g, Carubv10027812m.g, Carubv10027890m.g, Carubv10028054m.g, Carubv10028066m.g, Carubv10028071m.g, Carubv10028073m.g, Carubv10028105m.g, Carubv10028229m.g, Carubv10028234m.g, Carubv10028392m.g, Carubv10028465m.g
